Methane metabolism in unclassified Bacteroides (metagenomic species pangenome msp_1482)
Subsystem of Gut microbiome atlas model msp_1482, a genome-scale metabolic model of unclassified Bacteroides (metagenomic species pangenome msp_1482). It holds 4 reactions.
The model file names no subsystems; reactions are grouped by the subsystem or pathway that their identifiers have in BiGG, VMH, KEGG or MetaCyc, so a group may be only a fragment of its pathway.

1. carbon-monoxide,water:ferredoxin oxidoreductase (rxn07189), EC 1.2.7.4
   H2O + CO + Oxidizedferredoxin <-> CO2 + 3 H+ + Reducedferredoxin  (cytosol)

2. ATP:D-fructose-6-phosphate 1-phosphotransferase (rxn00545), EC 2.7.1.11
   ATP + D-fructose-6-phosphate -> ADP + D-fructose-1,6-bisphosphate  (cytosol)

3. D-Fructose-1,6-bisphosphate 1-phosphohydrolase (rxn00549), EC 3.1.3.11
   H2O + D-fructose-1,6-bisphosphate -> Phosphate + H+ + D-fructose-6-phosphate  (cytosol)

4. D-Fructose-1,6-bisphosphate D-glyceraldehyde-3-phosphate-lyase (rxn00786), EC 4.1.2.13
   D-fructose-1,6-bisphosphate <-> Glycerone-phosphate + Glyceraldehyde3-phosphate  (cytosol)